Path2Models BMID000000140652: Galactose metabolism
Organism: Dickeya zeae (strain Ech1591)
27 reactions and 20 genes.
The model assigns no subsystems; reactions are grouped by the KEGG pathway of their KEGG reaction, so a group may be only a fragment of its pathway. Arrows are two-way because the pipeline did not curate directions.

1. alpha-D-Glucose 1-phosphate 1,6-phosphomutase, EC 5.4.2.10, 5.4.2.2, 5.4.2.5, 5.4.2.6, 5.4.2.8
   alpha-D-glucose 6-phosphate(2-) <-> alpha-D-glucose 1-phosphate(2-)  (intracellular)
   Genes: pgm [Dd1591_2933] or MetaCyc_GJ85_2994_MONOMER

2. UTP:alpha-D-glucose-1-phosphate uridylyltransferase, EC 2.7.7.9
   H(+) + diphosphate(3-) + UDP-D-glucose(2-) <-> H(+) + UTP (3-) + alpha-D-glucose 1-phosphate(2-)  (intracellular)
   Genes: galU [Dd1591_2200] or DD1591_RS14115 [Dd1591_2848] or MetaCyc_GJ85_2253_MONOMER or MetaCyc_GJ85_2907_MONOMER

3. UDP-glucose:alpha-D-galactose-1-phosphate uridylyltransferase, EC 2.7.7.12
   alpha-D-galactose 1-phosphate(2-) + UDP-D-glucose(2-) <-> alpha-D-glucose 1-phosphate(2-) + UDP-alpha-D-galactose  (intracellular)
   Genes: galT [Dd1591_2887] or MetaCyc_GJ85_2946_MONOMER

4. UDP-glucose 4-epimerase, EC 5.1.3.2
   UDP-D-glucose(2-) <-> UDP-alpha-D-galactose  (intracellular)
   Genes: galE [Dd1591_2886] or galE [Dd1591_3395] or MetaCyc_GJ85_2945_MONOMER or MetaCyc_GJ85_3467_MONOMER

5. UTP:alpha-D-galactose-1-phosphate uridylyltransferase, EC 2.7.7.10
   H(+) + diphosphate(3-) + UDP-alpha-D-galactose <-> H(+) + UTP (3-) + alpha-D-galactose 1-phosphate(2-)  (intracellular)
   Genes: galT [Dd1591_2887]

6. ATP:D-galactose 1-phosphotransferase, EC 2.7.1.6
   H(+) + alpha-D-galactose 1-phosphate(2-) + ADP <-> ATP + D-galactopyranose  (intracellular)
   Genes: galK [Dd1591_2888]

7. R03634, EC 3.2.1.22
   raffinose + D-galactopyranose <-> stachyose + H2O  (intracellular)
   Genes: DD1591_RS13180 [Dd1591_2658]

8. Stachyose fructohydrolase, EC 3.2.1.26
   stachyose + H2O <-> beta-D-fructofuranose + manninotriose  (intracellular)
   Genes: DD1591_RS18645 [Dd1591_3758]

9. R05549, EC 3.2.1.22
   melibiose + D-galactopyranose <-> manninotriose + H2O  (intracellular)
   Genes: DD1591_RS13180 [Dd1591_2658]

10. sucrose glucohydrolase, EC 3.2.1.10, 3.2.1.20, 3.2.1.26, 3.2.1.48
   sucrose + H2O <-> beta-D-fructofuranose + D-glucopyranose  (intracellular)
   Genes: DD1591_RS08235 [Dd1591_1643]

11. Raffinose fructohydrolase, EC 3.2.1.26
   H2O + raffinose <-> melibiose + beta-D-fructofuranose  (intracellular)
   Genes: DD1591_RS18645 [Dd1591_3758]

12. melibiose galactohydrolase, EC 3.2.1.20, 3.2.1.22
   melibiose + H2O <-> D-glucopyranose + D-galactopyranose  (intracellular)
   Genes: DD1591_RS13180 [Dd1591_2658]

13. Raffinose galactohydrolase, EC 3.2.1.22
   H2O + raffinose <-> sucrose + D-galactopyranose  (intracellular)
   Genes: DD1591_RS13180 [Dd1591_2658]

14. Galactosylglycerol galactohydrolase, EC 3.2.1.22
   H2O + 3-beta-D-galactosyl-sn-glycerol <-> alditol + D-galactopyranose  (intracellular)
   Genes: DD1591_RS13180 [Dd1591_2658]

15. Epimelibiose galactohydrolase, EC 3.2.1.22
   H2O + Epimelibiose <-> D-mannopyranose + D-galactopyranose  (intracellular)
   Genes: DD1591_RS13180 [Dd1591_2658]

16. Melibiitol galactohydrolase, EC 3.2.1.22
   H2O + 1-O-β-D-glucopyranosyl-D-mannitol <-> D-glucitol + D-galactopyranose  (intracellular)
   Genes: DD1591_RS13180 [Dd1591_2658]

17. 3-O-alpha-D-Galactosyl-1D-myo-inositol galactohydrolase, EC 3.2.1.22
   H2O + alpha-D-galactosyl-(1->3)-1D-myo-inositol <-> myo-inositol + D-galactopyranose  (intracellular)
   Genes: DD1591_RS13180 [Dd1591_2658]

18. Lactose galactohydrolase, EC 3.2.1.108, 3.2.1.23
   H2O + lactose <-> D-galactopyranose + alpha-D-glucose  (intracellular)
   Genes: DD1591_RS13545 [Dd1591_2733]

19. ATP:alpha-D-glucose 6-phosphotransferase, EC 2.7.1.1, 2.7.1.2
   H(+) + alpha-D-glucose 6-phosphate(2-) + ADP <-> ATP + alpha-D-glucose  (intracellular)
   Genes: glk [Dd1591_0024]

20. alpha-D-Glucose 6-phosphate phosphohydrolase, EC 3.1.3.9
   H2O + alpha-D-glucose 6-phosphate(2-) <-> phosphate + alpha-D-glucose  (intracellular)
   Genes: glk [Dd1591_0024]

21. Galactan galactohydrolase, EC 3.2.1.23
   H2O + galactan <-> galactan + D-galactopyranose  (intracellular)
   Genes: DD1591_RS06430 [Dd1591_1280] or DD1591_RS13545 [Dd1591_2733]

22. UTP:D-Tagatose 6-phosphate 1-phosphotransferase, EC 2.7.1.11
   2 H(+) + D-tagatose 1,6-bisphosphate + UDP <-> UTP (3-) + D-tagatofuranose 6-phosphate(2-)  (intracellular)
   Genes: pfkA [Dd1591_4019]

23. ATP:D-tagatose-6-phosphate 1-phosphotransferase, EC 2.7.1.11, 2.7.1.144, 2.7.1.145, 2.7.1.56
   H(+) + D-tagatose 1,6-bisphosphate + ADP <-> ATP + D-tagatofuranose 6-phosphate(2-)  (intracellular)
   Genes: pfkA [Dd1591_4019]

24. CTP:D-Tagatose 6-phosphate 1-phosphotransferase, EC 2.7.1.11
   2 H(+) + D-tagatose 1,6-bisphosphate + CDP <-> CTP(3-) + D-tagatofuranose 6-phosphate(2-)  (intracellular)
   Genes: pfkA [Dd1591_4019]

25. ITP:D-Tagatose 6-phosphate 1-phosphotransferase, EC 2.7.1.11
   2 H(+) + D-tagatose 1,6-bisphosphate + IDP <-> ITP(3-) + D-tagatofuranose 6-phosphate(2-)  (intracellular)
   Genes: pfkA [Dd1591_4019]

26. UDP-D-galactopyranose furanomutase, EC 5.4.99.9
   UDP-alpha-D-galactose <-> UDP-alpha-D-galactofuranose  (intracellular)

27. N-acetyl-D-galactosamine 6-phosphate amidohydrolase, EC 3.5.1.25
   H2O + N-acetyl-D-galactosamine 6-phosphate <-> acetate + D-galactosamine 6-phosphate  (intracellular)
   Genes: MetaCyc_GJ85_3004_MONOMER